CDP-diacylglycerol biosynthesis in Agrococcus pavilionensis RW1

Class: Phospholipid metabolism. Proteins placed by automatic annotation (unreviewed entries).

Sub-pathway: CDP-diacylglycerol from sn-glycerol 3-phosphate
Step 3 of 3: phosphatidate cytidylyltransferase (EC 2.7.7.41). Genes: L332_03095 (U1LNA1)
  a 1,2-diacyl-sn-glycero-3-phosphate + CTP + H(+) = a CDP-1,2-diacyl-sn-glycerol + diphosphate [RHEA:16229]
